A KEGG organism pathway
Organism: Staphylococcus debuckii (Prokaryotes > Bacteria > Bacilli > Staphylococcus)
Genes are placed on KEGG's reference pathway by orthology. The organism may not use every step.

[Reaction sequence 1]
Step 1: beta-D-Glucose 6-phosphate => D-Glucono-1,5-lactone 6-phosphate. beta-D-Glucose 6-phosphate + NADP+ <=> D-Glucono-1,5-lactone 6-phosphate + NADPH + H+ (R02736, EC 1.1.1.363, 1.1.1.49). Catalysed by glucose-6-phosphate 1-dehydrogenase: CNQ82_07490. Alternatively: beta-D-Glucose 6-phosphate + NAD+ <=> D-Glucono-1,5-lactone 6-phosphate + NADH + H+ (R10907, EC 1.1.1.363). Catalysed by glucose-6-phosphate 1-dehydrogenase: CNQ82_07490.
Step 2: D-Glucono-1,5-lactone 6-phosphate => 6-Phospho-D-gluconate. D-Glucono-1,5-lactone 6-phosphate + H2O <=> 6-Phospho-D-gluconate (R02035, EC 3.1.1.31). Catalysed by 6-phosphogluconolactonase: CNQ82_09445.
Step 3: 6-Phospho-D-gluconate => D-Ribulose 5-phosphate. 6-Phospho-D-gluconate + NADP+ <=> D-Ribulose 5-phosphate + CO2 + NADPH + H+ (R01528, EC 1.1.1.44). Catalysed by 6-phosphogluconate dehydrogenase: gndA (CNQ82_07500). Alternatively: 6-Phospho-D-gluconate + NAD+ <=> D-Ribulose 5-phosphate + CO2 + NADH + H+ (R10221, EC 1.1.1.343). Catalysed by 6-phosphogluconate dehydrogenase: gndA.
Step 4: D-Ribulose 5-phosphate <=> D-Xylulose 5-phosphate (R01529, EC 5.1.3.1). Catalysed by ribulose-phosphate 3-epimerase: CNQ82_06075.
Step 5: From the product of step 3: D-Ribulose 5-phosphate <=> D-Ribose 5-phosphate. D-Ribose 5-phosphate <=> D-Ribulose 5-phosphate (R01056, EC 5.3.1.6). Catalysed by ribose 5-phosphate isomerase A: CNQ82_11165.
Step 6: D-Ribose 5-phosphate + D-Xylulose 5-phosphate <=> Sedoheptulose 7-phosphate + D-Glyceraldehyde 3-phosphate. Sedoheptulose 7-phosphate + D-Glyceraldehyde 3-phosphate <=> D-Ribose 5-phosphate + D-Xylulose 5-phosphate (R01641, EC 2.2.1.1). Catalysed by transketolase: tkt (CNQ82_06755).
Step 7: Sedoheptulose 7-phosphate + D-Glyceraldehyde 3-phosphate <=> D-Erythrose 4-phosphate + D-Fructose 6-phosphate (R08575, EC 2.2.1.2). Catalysed by transaldolase: CNQ82_08695.
Step 8: D-Erythrose 4-phosphate + D-Xylulose 5-phosphate <=> D-Fructose 6-phosphate + D-Glyceraldehyde 3-phosphate. D-Fructose 6-phosphate + D-Glyceraldehyde 3-phosphate <=> D-Erythrose 4-phosphate + D-Xylulose 5-phosphate (R01067, EC 2.2.1.1). Catalysed by transketolase: tkt.
Step 9: D-Fructose 6-phosphate <=> alpha-D-Glucose 6-phosphate. alpha-D-Glucose 6-phosphate <=> D-Fructose 6-phosphate (R13199, EC 5.3.1.9). Catalysed by glucose-6-phosphate isomerase: CNQ82_04595.
Step 10: alpha-D-Glucose 6-phosphate <=> beta-D-Glucose 6-phosphate (R02739, EC 5.3.1.9). Catalysed by glucose-6-phosphate isomerase: CNQ82_04595.

[Reaction sequence 2]
Step 1: D-Ribulose 5-phosphate + Formaldehyde <=> D-arabino-Hex-3-ulose 6-phosphate (R05338, EC 4.1.2.43). Catalysed by 3-hexulose-6-phosphate synthase: hxlA (CNQ82_05285), hxlA (CNQ82_12845).
Step 2: D-arabino-Hex-3-ulose 6-phosphate <=> D-Fructose 6-phosphate (R05339, EC 5.3.1.27). Catalysed by 6-phospho-3-hexuloisomerase: hxlB (CNQ82_05280), hxlB (CNQ82_12850).
Step 3: D-Fructose 6-phosphate => D-Fructose 1,6-bisphosphate. ATP + D-Fructose 6-phosphate <=> ADP + D-Fructose 1,6-bisphosphate (R00756, EC 2.7.1.11). Catalysed by 6-phosphofructokinase 1: pfkA (CNQ82_08325).
Step 4: D-Fructose 1,6-bisphosphate <=> D-Glyceraldehyde 3-phosphate. D-Fructose 1,6-bisphosphate <=> Glycerone phosphate + D-Glyceraldehyde 3-phosphate (R01068, EC 4.1.2.13). Catalysed by fructose-bisphosphate aldolase, class I: CNQ82_02815; fructose-bisphosphate aldolase, class II: CNQ82_10060.

[Further reactions]
D-Ribose 5-phosphate <=> 5-Phospho-alpha-D-ribose 1-diphosphate. ATP + D-Ribose 5-phosphate <=> AMP + 5-Phospho-alpha-D-ribose 1-diphosphate (R01049, EC 2.7.6.1). Catalysed by ribose-phosphate pyrophosphokinase: CNQ82_00330.
D-Fructose 1,6-bisphosphate => D-Fructose 6-phosphate. D-Fructose 1,6-bisphosphate + H2O <=> D-Fructose 6-phosphate + Orthophosphate (R00762, EC 3.1.3.11). Catalysed by fructose-1,6-bisphosphatase III: CNQ82_11800.
alpha-D-Glucose 6-phosphate <=> beta-D-Fructose 6-phosphate (R02740, EC 5.3.1.9). Catalysed by glucose-6-phosphate isomerase: CNQ82_04595.
D-Gluconic acid => 6-Phospho-D-gluconate. ATP + D-Gluconic acid <=> ADP + 6-Phospho-D-gluconate (R01737, EC 2.7.1.12). Catalysed by gluconokinase: gntK (CNQ82_11735).
D-Ribose <=> D-Ribose 5-phosphate. ATP + D-Ribose <=> ADP + D-Ribose 5-phosphate (R01051, EC 2.7.1.15). Catalysed by ribokinase: rbsK (CNQ82_01340).
alpha-D-Ribose 1-phosphate <=> D-Ribose 5-phosphate (R01057, EC 5.4.2.2, 5.4.2.7). Catalysed by phosphoglucomutase: CNQ82_05055; phosphopentomutase: deoB (CNQ82_12035).
beta-D-Glucose <=> D-Glucono-1,5-lactone. beta-D-Glucose + NAD+ <=> D-Glucono-1,5-lactone + NADH + H+ (R01520, EC 1.1.1.47). Catalysed by glucose 1-dehydrogenase: CNQ82_10715.
beta-D-Glucose <=> D-Glucono-1,5-lactone. beta-D-Glucose + NADP+ <=> D-Glucono-1,5-lactone + NADPH + H+ (R01521, EC 1.1.1.47). Catalysed by glucose 1-dehydrogenase: CNQ82_10715.
2-Deoxy-D-ribose 1-phosphate <=> 2-Deoxy-D-ribose 5-phosphate (R02749, EC 5.4.2.7). Catalysed by phosphopentomutase: deoB.
2-Deoxy-D-ribose 5-phosphate <=> D-Glyceraldehyde 3-phosphate. 2-Deoxy-D-ribose 5-phosphate <=> D-Glyceraldehyde 3-phosphate + Acetaldehyde (R01066, EC 4.1.2.4). Catalysed by deoxyribose-phosphate aldolase: deoC (CNQ82_10120).
Deoxyribose <=> 2-Deoxy-D-ribose 5-phosphate. 2-Deoxy-D-ribose 5-phosphate + ADP <=> Deoxyribose + ATP (R02750, EC 2.7.1.15). Catalysed by ribokinase: rbsK.

The pathway described above: Pentose phosphate pathway - Staphylococcus debuckii
KEGG pathway sdb00030
Class: Metabolism > Carbohydrate metabolism

[Modules complete in this genome]
Formaldehyde assimilation, ribulose monophosphate pathway (M00345)
Pentose phosphate pathway (Pentose phosphate cycle) (M00004)
PRPP biosynthesis, ribose-5P => PRPP (M00005)
Pentose phosphate pathway, oxidative phase, glucose-6P => ribulose-5P (M00006)
Pentose phosphate pathway, non-oxidative phase, fructose-6P => ribose-5P (M00007)
Pentose phosphate pathway, archaea, fructose-6P => ribose-5P (M00580)
